Phosphatidylserine biosynthesis in Podiceps cristatus

Class: Phospholipid metabolism. Proteins placed by automatic annotation (unreviewed entries).

Member: L-serine-phosphatidylethanolamine phosphatidyltransferase (EC 2.7.8.29). Genes: N338_10155 (A0A094KMZ8)
  a 1,2-diacyl-sn-glycero-3-phosphoethanolamine + L-serine = a 1,2-diacyl-sn-glycero-3-phospho-L-serine + ethanolamine [RHEA:27606]
  1-octadecanoyl-2-(9Z-octadecenoyl)-sn-glycero-3-phosphoethanolamine + L-serine = 1-octadecanoyl-2-(9Z-octadecenoyl)-sn-glycero-3-phospho-L-serine + ethanolamine [RHEA:40795]
  1-hexadecanoyl-2-(9Z-octadecenoyl)-sn-glycero-3-phosphoethanolamine + L-serine = 1-hexadecanoyl-2-(9Z-octadecenoyl)-sn-glycero-3-phospho-L-serine + ethanolamine [RHEA:41484]
  1-octadecanoyl-2-(5Z,8Z,11Z,14Z)-eicosatetraenoyl-sn-glycero-3-phosphoethanolamine + L-serine = 1-octadecanoyl-2-(5Z,8Z,11Z,14Z)-eicosatetraenoyl-sn-glycero-3-phosphoserine + ethanolamine [RHEA:41500]
  1-(1Z-octadecenyl)-2-(9Z-octadecenoyl)-sn-glycero-3-phosphoethanolamine + L-serine = 1-(1Z-octadecenyl)-2-(9Z-octadecenoyl)-sn-glycero-3-phospho-L-serine + ethanolamine [RHEA:41600]
  1-octadecanoyl-2-(4Z,7Z,10Z,13Z,16Z,19Z-docosahexaenoyl)-sn-glycero-3-phosphoethanolamine + L-serine = 1-octadecanoyl-2-(4Z,7Z,10Z,13Z,16Z,19Z-docosahexaenoyl)-sn-glycero-3-phosphoserine + ethanolamine [RHEA:41492]
  1-(1Z-octadecenyl)-2-(4Z,7Z,10Z,13Z,16Z,19Z-docosahexaenoyl)-sn-glycero-3-phosphoethanolamine + L-serine = 1-(1Z-octadecenyl)-2-(4Z,7Z,10Z,13Z,16Z,19Z-docosahexaenoyl)-sn-glycero-3-phospho-L-serine + ethanolamine [RHEA:41496]
  1-hexadecanoyl-2-(4Z,7Z,10Z,13Z,16Z,19Z-docosahexaenoyl)-sn-glycero-3-phosphoethanolamine + L-serine = 1-hexadecanoyl-2-(4Z,7Z,10Z,13Z,16Z,19Z-docosahexaenoyl)-sn-glycero-3-phosphoserine + ethanolamine [RHEA:41488]
  1-(1Z-octadecenyl)-2-(5Z,8Z,11Z,14Z- eicosatetraenoyl)-sn-glycero-3-phosphoethanolamine + L-serine = 1-(1Z-octadecenyl)-2-(5Z,8Z,11Z,14Z-eicosatetraenoyl)-sn-glycero-3-phospho-L-serine + ethanolamine [RHEA:41604]
